A KEGG organism pathway
Organism: Enterococcus gilvus (Prokaryotes > Bacteria > Bacilli > Enterococcus)
Projected from a reference pathway through KEGG orthologs, so not all of it need apply to this organism.

Interactions and regulation (reference wiring, genes placed by orthology):
- EGCR1_01405 [iscS]/EGCR1_02210 [iscS] activates EGCR1_11295 [TST]/EGCR1_18795 [TST].
- EGCR1_04900 [ynjE] is linked to EGCR1_01405 [iscS]/EGCR1_02210 [iscS] (relation type not given).
- EGCR1_01405 [iscS]/EGCR1_02210 [iscS] activates EGCR1_18445 [moeB].
- EGCR1_01405 [iscS]/EGCR1_02210 [iscS] activates EGCR1_01410 [thiI].

Genes:
- EGCR1_01405: cysteine desulfurase [K04487; EC 2.8.1.7]
- EGCR1_02210: cysteine desulfurase [K04487; EC 2.8.1.7]
- EGCR1_11295: sulfurtransferase [K01011; EC 2.8.1.1, 2.8.1.2]
- EGCR1_18795: sulfurtransferase [K01011; EC 2.8.1.1, 2.8.1.2]
- EGCR1_02250: tRNA 2-thiouridine(34) synthase MnmA [K00566; EC 2.8.1.13]
- EGCR1_04900: rhodanese-like domain-containing protein [K21028; EC 2.8.1.11]
- EGCR1_18445: ThiF family adenylyltransferase [K21029; EC 2.7.7.80]
- EGCR1_01410: tRNA 4-thiouridine(8) synthase ThiI [K03151; EC 2.8.1.4]

The pathway described above: Sulfur relay system - Enterococcus gilvus
KEGG pathway egv04122
Class: Genetic Information Processing > Folding, sorting and degradation

Ubiquitin and ubiquitin-like proteins (Ubls) are signalling messengers that control many cellular functions, such as cell proliferation, apoptosis, and DNA repair. It is suggested that Ub-protein modification evolved from prokaryotic sulfurtransfer systems. Molybdenum cofactor (Moco) and thiamin are sulfur-containing cofactors whose biosynthesis includes a key sulfur transfer step that uses unique sulfur carrier proteins, MoaD and ThiS. Ubiquitin, MoaD, and ThiS are all structurally related proteins whose C-termini are activated through adenylation by homologous E1-like enzymes. s2T biosynthesis may share similar chemistry with Moco and thiamin synthesis. In Saccharomyces cerevisiae, Urm1 and Uba4 function as part of a ubl protein conjugation system, though they have sequence homology to bacterial sulfur-transfer enzymes and the ability to function in sulfur transfer.
